Pathway: Glycerolipid metabolism - Vicugna pacos (alpaca)
KEGG pathway vpc00561
Organism: Vicugna pacos (alpaca) (Eukaryotes > Animals > Mammals > Artiodactyla)
Genes are placed on KEGG's reference pathway by orthology. The organism may not use every step.
Class: Metabolism > Lipid metabolism

Triacylglycerol biosynthesis (module M00089, complete in this genome):
(1) sn-Glycerol 3-phosphate => 1-Acyl-sn-glycerol 3-phosphate. sn-Glycerol 3-phosphate + Acyl-CoA <=> 1-Acyl-sn-glycerol 3-phosphate + CoA (R00851, EC 2.3.1.15). Catalysed by glycerol-3-phosphate O-acyltransferase 1/2: GPAM (102527116), GPAT2 (102535900); glycerol-3-phosphate O-acyltransferase 3/4: GPAT4 (102530578), GPAT3 (102541513).
(2) 1-Acyl-sn-glycerol 3-phosphate => Phosphatidate. Phosphatidate + CoA <=> 1-Acyl-sn-glycerol 3-phosphate + Acyl-CoA (R02241, EC 2.3.1.51). Catalysed by lysophosphatidate acyltransferase: AGPAT1 (102531182), AGPAT2 (102541604); lysocardiolipin and lysophospholipid acyltransferase: LCLAT1 (102534781); lysophospholipid acyltransferase 1/2: MBOAT1 (102539788), MBOAT2 (102541581); lysophosphatidic acid acyltransferase / lysophosphatidylinositol acyltransferase: AGPAT4 (102524727), AGPAT3 (102530883); lysophosphatidiate acyltransferase: AGPAT5 (102538114).
(3) Phosphatidate => 1,2-Diacyl-sn-glycerol. Phosphatidate + H2O <=> 1,2-Diacyl-sn-glycerol + Orthophosphate (R02239, EC 3.1.3.4). Catalysed by phospholipid phosphatase: PLPP2 (102526888), PLPP1 (102538599), PLPP3 (102539458); phosphatidate phosphatase LPIN: LPIN1 (102525825), LPIN2 (102541976), LPIN3 (102542201); diacylglycerol diphosphate phosphatase / phosphatidate phosphatase: PLPP4 (102536314), PLPP5 (102545876).
(4) 1,2-Diacyl-sn-glycerol => Triacylglycerol. Triacylglycerol + CoA <=> 1,2-Diacyl-sn-glycerol + Acyl-CoA (R02251, EC 2.3.1.20). Catalysed by diacylglycerol O-acyltransferase 1: DGAT1 (102530551); diacylglycerol O-acyltransferase 2: DGAT2 (102543460); 2-acylglycerol O-acyltransferase 3: MOGAT3 (102527816).

Acylglycerol degradation (module M00098, complete in this genome):
(1) Triacylglycerol => 1,2-Diacyl-sn-glycerol. Triacylglycerol + H2O <=> 1,2-Diacyl-sn-glycerol + Fatty acid (R02250, EC 3.1.1.3). Catalysed by bile salt-stimulated lipase: CEL (102529093); patatin-like phospholipase domain-containing protein 3: PNPLA3 (102536665); pancreatic triacylglycerol lipase: PNLIP (102542430); pancreatic lipase-related protein 2: 102542181; pancreatic lipase-related protein 3: PNLIPRP3 (102542668); patatin-like phospholipase domain-containing protein 2: PNPLA2 (102545377); hepatic triacylglycerol lipase: LIPC (102544160); endothelial lipase: LIPG (102541307).
(2) 1,2-Diacyl-sn-glycerol => 1-Acylglycerol. 1,2-Diacyl-sn-glycerol + H2O <=> 1-Acylglycerol + Fatty acid (R02687, EC 3.1.1.3). Catalysed by bile salt-stimulated lipase: CEL; patatin-like phospholipase domain-containing protein 3: PNPLA3; pancreatic triacylglycerol lipase: PNLIP; pancreatic lipase-related protein 2: 102542181; pancreatic lipase-related protein 3: PNLIPRP3; patatin-like phospholipase domain-containing protein 2: PNPLA2; hepatic triacylglycerol lipase: LIPC; endothelial lipase: LIPG.
(3) 1-Acylglycerol => Glycerol. 1-Acylglycerol + H2O <=> Glycerol + Fatty acid (R01351, EC 3.1.1.23). Catalysed by acylglycerol lipase: MGLL (102534905); abhydrolase domain-containing protein 16A: ABHD16A (102545609).

Further reactions:
- Glycerol => sn-Glycerol 3-phosphate. ATP + Glycerol <=> ADP + sn-Glycerol 3-phosphate (R00847, EC 2.7.1.30). Catalysed by glycerol kinase: GK (102524696), GK2 (102527422).
- 1-Acylglycerol => 1-Acyl-sn-glycerol 3-phosphate. ATP + 1-Acylglycerol <=> ADP + 1-Acyl-sn-glycerol 3-phosphate (R02757, EC 2.7.1.94). Catalysed by acylglycerol kinase: AGK (102540649).
- 1-Acylglycerol => 1,2-Diacyl-sn-glycerol. Acyl-CoA + 1-Acylglycerol <=> CoA + 1,2-Diacyl-sn-glycerol (R03755, EC 2.3.1.22). Catalysed by 2-acylglycerol O-acyltransferase 3: MOGAT3; 2-acylglycerol O-acyltransferase 2: 102528952, 102535325; 2-acylglycerol O-acyltransferase 1: MOGAT1 (102537072); DGAT1/2-independent enzyme synthesizing storage lipids: TMEM68 (102537976).
- 1,2-Diacyl-sn-glycerol => Phosphatidate. ATP + 1,2-Diacyl-sn-glycerol <=> ADP + Phosphatidate (R02240, EC 2.7.1.107). Catalysed by diacylglycerol kinase (ATP): DGKB (102527031), DGKK (102529471), DGKG (102531271), DGKH (102536464), DGKD (102536508), DGKZ (102537161), DGKI (102537659), DGKA (102538573), DGKE (102543029), DGKQ (102543329).
- Digalactosyl-diacylglycerol => 1,2-Diacyl-3-beta-D-galactosyl-sn-glycerol. Digalactosyl-diacylglycerol + H2O <=> 1,2-Diacyl-3-beta-D-galactosyl-sn-glycerol + D-Galactose (R04470, EC 3.2.1.22). Catalysed by alpha-galactosidase: GLA (102534614).
- Triacylglycerol => Fatty acid + 1,2-Diacyl-sn-glycerol. Glycerol + Fatty acid <=> Triacylglycerol (R01350, EC 3.1.1.34). Catalysed by lipoprotein lipase: LPL (102528503).
- 1-Acylglycerol => 1,2-Diacyl-sn-glycerol. 2,3-Dehydroacyl-CoA + 1-Acylglycerol <=> CoA + 1,2-Diacyl-sn-glycerol (R03756, EC 2.3.1.22). Catalysed by 2-acylglycerol O-acyltransferase 3: MOGAT3; 2-acylglycerol O-acyltransferase 2: 102528952, 102535325; 2-acylglycerol O-acyltransferase 1: MOGAT1; DGAT1/2-independent enzyme synthesizing storage lipids: TMEM68.
- Glycerone => Glycerone phosphate. ATP + Glycerone <=> ADP + Glycerone phosphate (R01011, EC 2.7.1.29). Catalysed by triose/dihydroxyacetone kinase / FAD-AMP lyase (cyclizing): TKFC (102525590).
- Glycerol <=> D-Glyceraldehyde. Glycerol + NAD+ <=> D-Glyceraldehyde + NADH + H+ (R01036, EC 1.1.1.21). Catalysed by aldehyde reductase: AKR1B1 (102540543).
- D-Glyceraldehyde <=> D-Glycerate. D-Glyceraldehyde + NAD+ + H2O <=> D-Glycerate + NADH + H+ (R01752, EC 1.2.1.3). Catalysed by aldehyde dehydrogenase (NAD+): ALDH2 (102532023), ALDH3A2 (102542020), ALDH1B1 (107033490); aldehyde dehydrogenase family 9 member A1: ALDH9A1 (102541141); aldehyde dehydrogenase family 7 member A1: ALDH7A1 (102531076).
- D-Glycerate => 2-Phospho-D-glycerate. D-Glycerate + ATP <=> 2-Phospho-D-glycerate + ADP (R08572, EC 2.7.1.165). Catalysed by glycerate 2-kinase: GLYCTK (102532047).
- Glycerol <=> D-Glyceraldehyde. Glycerol + NADP+ <=> D-Glyceraldehyde + NADPH + H+ (R01041, EC 1.1.1.2, 1.1.1.21). Catalysed by alcohol dehydrogenase (NADP+): AKR1A1 (102533542); aldehyde reductase: AKR1B1.

Modules complete in this genome:
- Acylglycerol degradation (M00098)
- Triacylglycerol biosynthesis (M00089)
